pyruvate decarboxylation to acetyl CoA

Organism: Prunus avium
Source: SweetcherryCyc enzyme list, placed on PMN pathways by enzyme name (computationally predicted pathway/genome database)

Identifier: PYRUVDEHYD-PWY
Synonyms: pyruvate dehydrogenase complex; acetyl-CoA biosynthesis I (pyruvate dehydrogenase complex); pyruvic acid decarboxylation to acetyl CoA; pyruvate dehydrogenase system
Pathway class: Acetyl-CoA Biosynthesis; Carboxylic Acid Degradation
Part of: superpathway of acetyl-CoA biosynthesis; superpathway of cytosolic glycolysis (plants), pyruvate dehydrogenase and TCA cycle
Linked pathways: pyruvate -> Glycolysis; acetyl-CoA -> TCA cycle
Evidence in the reference record: experimental

Summary (from the reference record of this pathway):
General Information: 2-Oxo acid dehydrogenase complexes convert 2-oxo acids to the corresponding acyl-CoA derivatives in an irreversible reaction. Five members of this family are known at present, including the pyruvate dehydrogenase complex, the 2-oxoglutarate dehydrogenase complex, the branched-chain α-keto acid dehydrogenase complex, the glycine dehydrogenase complex, and the acetoin dehydrogenase complex. The 2-oxo acid dehydrogenase complexes share a common structure. They consist of three main components, namely a 2-oxo acid dehydrogenase (E1), a dihydrolipoamide acyltransferase (E2), and dihydrolipoamide dehydrogenase (E3). Plants have two forms of pyruvate dehydrogenase complex, one in the plastid and the other in the mitochondrion. The two complexes have distinct physiological roles. The plastid pyruvate dehydrogenase complex provides the main acetyl-CoA source for de novo fatty acid biosynthesis (fatty acid biosynthesis initiation I). The mitochondrial complex provides acetyl-CoA for the TCA cycle II (plants and fungi) cycle and NADH for oxidative phosphorylation. Both complexes are feedback inhibited by acetyl-CoA and NADH. However the two complexes differ in other aspects of enzyme characteristics. The mitochondrial complex but not the plastid one is regulated by phosphorylation. The plastid complex requires higher Mg2+ concentration and more alkaline pH for maximal enzyme activity [PMID 12631264].

Reaction steps:
1. coenzyme A + a [pyruvate dehydrogenase E2 protein] N6-S-acetyldihydrolipoyl-L-lysine => acetyl-CoA + a [pyruvate dehydrogenase E2 protein] N6-dihydrolipoyl-L-lysine (EC 2.3.1.12; RXN0-1133)
   enzyme: lipoate acetyltransferase, encoded by PAV_SC0000689.1_G400.1.MK, PAV_SC0001183.1_G170.1.MK, PAV_SC0001701.1_G280.1.MK, PAV_SC0000363.1_G910.1.MK, PAV_SC0000535.1_G320.1.MK, PAV_SC0000567.1_G1060.1.MK
   follows step 3
2. a [pyruvate dehydrogenase E2 protein] N6-dihydrolipoyl-L-lysine + NAD+ => a [pyruvate dehydrogenase E2 protein] N6-lipoyl-L-lysine + NADH + H+ (EC 1.8.1.4; RXN0-1132)
   enzyme: dihydrolipoamide dehydrogenase, encoded by PAV_SC0000704.1_G060.1.BR, PAV_SC0001031.1_G060.1.MK, PAV_SC0000028.1_G640.1.MK
3. pyruvate + a [pyruvate dehydrogenase E2 protein] N6-lipoyl-L-lysine + H+ => a [pyruvate dehydrogenase E2 protein] N6-S-acetyldihydrolipoyl-L-lysine + CO2 (EC 1.2.4.1; RXN0-1134)
   enzyme: pyruvate:[dihydrolipoyllysine-residue acetyltransferase]-lipoyllysine 2-oxidoreductase, encoded by PAV_SC0000054.1_G250.1.MK, PAV_SC0000762.1_G210.1.MK, PAV_SC0001046.1_G120.1.MK, PAV_SC0003135.1_G480.1.MK, PAV_SC0004527.1_G050.1.MK

Genes (14): PAV_SC0000689.1_G400.1.MK, PAV_SC0001183.1_G170.1.MK, PAV_SC0001701.1_G280.1.MK, PAV_SC0000363.1_G910.1.MK, EMB3003, LTA2, PAV_SC0000704.1_G060.1.BR, PAV_SC0001031.1_G060.1.MK, PAV_SC0000028.1_G640.1.MK, PAV_SC0000054.1_G250.1.MK, PAV_SC0000762.1_G210.1.MK, PAV_SC0001046.1_G120.1.MK, PAV_SC0003135.1_G480.1.MK, PAV_SC0004527.1_G050.1.MK
